# Nitrogen metabolism - Utexia brackfieldae
KEGG pathway ubr00910
Organism: Utexia brackfieldae (Prokaryotes > Bacteria > other Gammaproteobacteria > Utexia)
Derived from the reference map by orthology, which does not show that the pathway is active here.
Only part of this genome's gene assignments is listed here.
Class: Metabolism > Energy metabolism

Dissimilatory nitrate reduction, nitrate => ammonia (module M00530, complete in this genome):
1) Nitrate => Nitrite. Nitrite + Acceptor + H2O <=> Nitrate + Reduced acceptor (R00798, EC 1.7.99.-). Catalysed by nitrate reductase / nitrite oxidoreductase, beta subunit: narH (RHO15_01720); nitrate reductase gamma subunit: narI (RHO15_01710). Alternatively: Nitrate + Hydroquinone <=> Nitrite + Quinone + H2O (R09497, EC 1.7.5.1). Catalysed by nitrate reductase / nitrite oxidoreductase, beta subunit: narH; nitrate reductase gamma subunit: narI.
2) Nitrite => Ammonia. Ammonia + 3 NAD+ + 2 H2O <=> Nitrite + 3 NADH + 3 H+ (R00787, EC 1.7.1.15). Catalysed by nitrite reductase (NADH) large subunit: nirB (RHO15_00645); nitrite reductase (NADH) small subunit: nirD (RHO15_00650).

Further reactions:
* Ammonia => L-Glutamine. ATP + L-Glutamate + Ammonia <=> ADP + Orthophosphate + L-Glutamine (R00253, EC 6.3.1.2). Catalysed by glutamine synthetase: glnA (RHO15_02210).
* L-Glutamate <=> Ammonia. L-Glutamate + NADP+ + H2O <=> 2-Oxoglutarate + Ammonia + NADPH + H+ (R00248, EC 1.4.1.13, 1.4.1.4). Catalysed by glutamate dehydrogenase (NADP+): gdhA (RHO15_05595); glutamate synthase (NADPH) large chain: gltB (RHO15_10785).
* L-Glutamine => L-Glutamate. 2 L-Glutamate + NADP+ <=> L-Glutamine + 2-Oxoglutarate + NADPH + H+ (R00114, EC 1.4.1.13). Catalysed by glutamate synthase (NADPH) large chain: gltB.
* CO2 => HCO3-. HCO3- + H+ <=> CO2 + H2O (R10092, EC 4.2.1.1). Catalysed by carbonic anhydrase: can (RHO15_09300).
* Hydroxylamine => Ammonia. Ammonia + NAD+ + H2O <=> Hydroxylamine + NADH + H+ (R00143, EC 1.7.99.1). Catalysed by hydroxylamine reductase: hcp (RHO15_05135).

Modules complete in this genome:
* Dissimilatory nitrate reduction, nitrate => ammonia (M00530)
